Organism: Litorivita pollutaquae. Proteins placed by automatic annotation (unreviewed entries).

Sub-pathway: chorismate from D-erythrose 4-phosphate and phosphoenolpyruvate
Step 2 of 7: 3-dehydroquinate synthase (EC 4.2.3.4). Genes: aroB (DI396_00360, A0A2V4NG69)
  7-phospho-2-dehydro-3-deoxy-D-arabino-heptonate = 3-dehydroquinate + phosphate [RHEA:21968]
Step 3 of 7: 3-dehydroquinate dehydratase (EC 4.2.1.10). Genes: aroQ (DI396_03545, A0A2V4N5A7)
  3-dehydroquinate = 3-dehydroshikimate + H2O [RHEA:21096]
Step 4 of 7: shikimate dehydrogenase (NADP(+)) (EC 1.1.1.25). Genes: aroE (DI396_09065, A0A2V4NMN6)
  shikimate + NADP(+) = 3-dehydroshikimate + NADPH + H(+) [RHEA:17737]
Step 5 of 7: shikimate kinase (EC 2.7.1.71). Genes: aroK (DI396_00365, A0A2V4NGX1)
  shikimate + ATP = 3-phosphoshikimate + ADP + H(+) [RHEA:13121]
Step 6 of 7: 3-phosphoshikimate 1-carboxyvinyltransferase (EC 2.5.1.19). Genes: aroA (DI396_15190, A0A2V4MQV2)
  3-phosphoshikimate + phosphoenolpyruvate = 5-O-(1-carboxyvinyl)-3-phosphoshikimate + phosphate [RHEA:21256]
Step 7 of 7: chorismate synthase (EC 4.2.3.5). Genes: aroC (DI396_08645, A0A2V4NBI5)
  5-O-(1-carboxyvinyl)-3-phosphoshikimate = chorismate + phosphate [RHEA:21020]

Pathway: chorismate biosynthesis (metabolic intermediate biosynthesis) in Litorivita pollutaquae.
